Organism: Zostera marina
Source: MapMan bin assignment (PLAZA 5.0)

Component (1):
Zosma02g04840

Component TML (1):
Zosma02g17760

Component LOLITA (1):
Zosma03g34880

Component TWD40 (3):
Zosma03g34690 Zosma03g34700 Zosma05g13900

Component TASH3 (1):
Zosma06g27930

Component CAP1/ECA4 (1):
Zosma04g25450

Component EH (2):
Zosma01g24940, Zosma03g35320

MapMan bin: Vesicle trafficking > post-Golgi trafficking > clathrin coated vesicle (CCV) machinery > TPLATE cargo co-adaptor complex
Identifier: 22.3.1.7
Parent bin: Vesicle trafficking > post-Golgi trafficking > clathrin coated vesicle (CCV) machinery
Child terms with annotated genes: Vesicle trafficking > post-Golgi trafficking > clathrin coated vesicle (CCV) machinery > TPLATE cargo co-adaptor complex > component TPLATE (1); Vesicle trafficking > post-Golgi trafficking > clathrin coated vesicle (CCV) machinery > TPLATE cargo co-adaptor complex > component TML (1); Vesicle trafficking > post-Golgi trafficking > clathrin coated vesicle (CCV) machinery > TPLATE cargo co-adaptor complex > component LOLITA (1); Vesicle trafficking > post-Golgi trafficking > clathrin coated vesicle (CCV) machinery > TPLATE cargo co-adaptor complex > component TWD40 (3); Vesicle trafficking > post-Golgi trafficking > clathrin coated vesicle (CCV) machinery > TPLATE cargo co-adaptor complex > component TASH3 (1); Vesicle trafficking > post-Golgi trafficking > clathrin coated vesicle (CCV) machinery > TPLATE cargo co-adaptor complex > component CAP1/ECA4 (1); Vesicle trafficking > post-Golgi trafficking > clathrin coated vesicle (CCV) machinery > TPLATE cargo co-adaptor complex > component EH (2)
